Pathway: Biotin metabolism - Streptococcus oriscaviae
KEGG pathway sos00780
Organism: Streptococcus oriscaviae (Prokaryotes > Bacteria > Bacilli > Streptococcus)
The steps and any description are KEGG's general ones. This genome's genes are matched to them by orthology.
Class: Metabolism > Metabolism of cofactors and vitamins

Biotin (vitamin H or vitamin B7) is the essential cofactor of biotin-dependent carboxylases, such as pyruvate carboxylase and acetyl-CoA carboxylase. Mammals cannot synthesize biotin, while in bacteria, fungi, and plants it is synthesized from pimelate thioester through different pathways. In E. coli and many organisms, pimelate thioester is derived from malonyl-ACP. The pathway starts with the methylation to malonyl-ACP methyl ester, followed by the fatty acid chain elongation cycle to form pimeloyl-ACP methyl ester, which is then demethylated to form pimeloyl-ACP. Pimeloyl-ACP is converted to biotin through the final four steps in the biotin bicyclic ring assembly, which are conserved among biotin-producing organisms. In B. subtilis, biotin is derived from pimeloyl-ACP formed by oxidative cleavage of long-chain acyl-ACPs. Some bacteria synthesize biotin from pimeloyl-CoA derived from pimelate. Biotin is covalently attached to biotin-dependent carboxylase by biotin protein ligase, also known as holocarboxylase synthase in mammals, to form an active holocarboxylase. After degradation of the biotinylated carboxylase into biocytin, it is further degraded by biotinidase to release free biotin, which is recycled in holocarboxylase synthesis. Biotin is catabolized by beta-oxidation of the valeric acid side chain or oxidation of sulfur in the heterocyclic ring.

Pimeloyl-ACP biosynthesis, BioC-BioH pathway, malonyl-ACP => pimeloyl-ACP (module M00572, partly present):
1. Malonyl-[acyl-carrier protein] => Malonyl-[acp] methyl ester. Reaction R09543. No gene is listed for this step.
2. Malonyl-[acp] methyl ester => 3-Ketoglutaryl-[acp] methyl ester. Malonyl-[acp] methyl ester + Malonyl-[acyl-carrier protein] <=> 3-Ketoglutaryl-[acp] methyl ester + CO2 + Acyl-carrier protein (R10115, EC 2.3.1.179). Catalysed by 3-oxoacyl-[acyl-carrier-protein] synthase II: fabF (INT76_05085).
3. 3-Ketoglutaryl-[acp] methyl ester => 3-Hydroxyglutaryl-[acp] methyl ester. 3-Ketoglutaryl-[acp] methyl ester + NADPH + H+ <=> 3-Hydroxyglutaryl-[acp] methyl ester + NADP+ (R10116, EC 1.1.1.100). Catalysed by 3-oxoacyl-[acyl-carrier protein] reductase: INT76_04005, fabG (INT76_05090).
4. 3-Hydroxyglutaryl-[acp] methyl ester => Enoylglutaryl-[acp] methyl ester. 3-Hydroxyglutaryl-[acp] methyl ester <=> Enoylglutaryl-[acp] methyl ester + H2O (R10117, EC 4.2.1.59). Catalysed by 3-hydroxyacyl-[acyl-carrier-protein] dehydratase: fabZ (INT76_05075).
5. Enoylglutaryl-[acp] methyl ester => Glutaryl-[acp] methyl ester. Reaction R10118. No gene is listed for this step.
6. Glutaryl-[acp] methyl ester => 3-Ketopimeloyl-[acp] methyl ester. Glutaryl-[acp] methyl ester + Malonyl-[acyl-carrier protein] <=> 3-Ketopimeloyl-[acp] methyl ester + CO2 + Acyl-carrier protein (R10119, EC 2.3.1.179). Catalysed by 3-oxoacyl-[acyl-carrier-protein] synthase II: fabF.
7. 3-Ketopimeloyl-[acp] methyl ester => 3-Hydroxypimeloyl-[acp] methyl ester. 3-Ketopimeloyl-[acp] methyl ester + NADPH + H+ <=> 3-Hydroxypimeloyl-[acp] methyl ester + NADP+ (R10120, EC 1.1.1.100). Catalysed by 3-oxoacyl-[acyl-carrier protein] reductase: INT76_04005, fabG.
8. 3-Hydroxypimeloyl-[acp] methyl ester => Enoylpimeloyl-[acp] methyl ester. 3-Hydroxypimeloyl-[acp] methyl ester <=> Enoylpimeloyl-[acp] methyl ester + H2O (R10121, EC 4.2.1.59). Catalysed by 3-hydroxyacyl-[acyl-carrier-protein] dehydratase: fabZ.
9. Enoylpimeloyl-[acp] methyl ester => Pimeloyl-[acyl-carrier protein] methyl ester. Reaction R10122. No gene is listed for this step.
10. Pimeloyl-[acyl-carrier protein] methyl ester => Pimeloyl-[acyl-carrier protein]. Reaction R09725. No gene is listed for this step.

Further reactions:
* Biotin => Biotinyl-5'-AMP. ATP + Biotin <=> Diphosphate + Biotinyl-5'-AMP (R01074, EC 6.3.4.15). Catalysed by BirA family transcriptional regulator, biotin operon repressor / biotin---[acetyl-CoA-carboxylase] ligase: birA (INT76_03480).
* Biotinyl-5'-AMP => Holo-[carboxylase]. Biotinyl-5'-AMP + Apo-[carboxylase] <=> AMP + Holo-[carboxylase] (R05145, EC 6.3.4.15). Catalysed by BirA family transcriptional regulator, biotin operon repressor / biotin---[acetyl-CoA-carboxylase] ligase: birA.
